Pathway: Sulfur metabolism - Staphylococcus muscae
KEGG pathway smus00920
Organism: Staphylococcus muscae (Prokaryotes > Bacteria > Bacilli > Staphylococcus)
Derived from the reference map by orthology, which does not show that the pathway is active here.
Only part of this genome's gene assignments is listed here.
Class: Metabolism > Energy metabolism

Cysteine biosynthesis, serine => cysteine (module M00021, complete in this genome):
Step 1: L-Serine => O-Acetyl-L-serine. L-Serine + Acetyl-CoA <=> O-Acetyl-L-serine + CoA (R00586, EC 2.3.1.30). Catalysed by serine O-acetyltransferase: cysE (C7J88_08085).
Step 2: O-Acetyl-L-serine + Hydrogen sulfide => L-Cysteine. O-Acetyl-L-serine + Hydrogen sulfide <=> L-Cysteine + Acetate (R00897, EC 2.5.1.47). Catalysed by cysteine synthase: cysK (C7J88_07910).

Further reactions:
  Thiosulfate => Tetrathionate. 2 Thiosulfate + Decylubiquinone <=> Tetrathionate + Decylubiquinol (R07177, EC 1.8.5.2). Catalysed by thiosulfate dehydrogenase (quinone) large subunit: C7J88_05220.
  3'-Phosphoadenylyl sulfate => Adenylyl sulfate. 3'-Phosphoadenylyl sulfate + H2O <=> Adenylyl sulfate + Orthophosphate (R00508, EC 3.1.3.7). Catalysed by bifunctional oligoribonuclease and PAP phosphatase NrnA: C7J88_01490.
  O-Succinyl-L-homoserine + Hydrogen sulfide => Succinate + L-Homocysteine. O-Succinyl-L-homoserine + Hydrogen sulfide <=> L-Homocysteine + Succinate (R01288, EC 2.5.1.48). Catalysed by cystathionine gamma-synthase: C7J88_07135.
  L-Homocysteine => Hydrogen sulfide. L-Homocysteine + H2O <=> Hydrogen sulfide + Ammonia + 2-Oxobutanoate (R01283, EC 4.4.1.2). Catalysed by cystathionine gamma-lyase / homocysteine desulfhydrase: C7J88_06865.
  L-Homoserine => O-Succinyl-L-homoserine. Succinyl-CoA + L-Homoserine <=> CoA + O-Succinyl-L-homoserine (R01777, EC 2.3.1.46). Catalysed by homoserine O-acetyltransferase/O-succinyltransferase: C7J88_07250.

Modules complete in this genome:
  Cysteine biosynthesis, serine => cysteine (M00021)
